Organism: Ananas comosus
Source: MapMan bin assignment (PLAZA 5.0)

Genes assigned to this bin (1):
- Aco008399

MapMan bin: Coenzyme metabolism > biotin biosynthesis > biotin:protein ligase
Identifier: 7.6.4
Parent bin: Coenzyme metabolism > biotin biosynthesis
